A KEGG organism pathway
Organism: Lignipirellula cremea (Prokaryotes > Bacteria > Planctomycetota > Lignipirellula)
Genes are placed on KEGG's reference pathway by orthology. The organism may not use every step.

Reaction sequence 1
Step 1: Phosphoenolpyruvate + D-Erythrose 4-phosphate => 2-Dehydro-3-deoxy-D-arabino-heptonate 7-phosphate. Phosphoenolpyruvate + D-Erythrose 4-phosphate + H2O <=> 2-Dehydro-3-deoxy-D-arabino-heptonate 7-phosphate + Orthophosphate (R01826, EC 2.5.1.54). Catalysed by 3-deoxy-7-phosphoheptulonate synthase: aroF_1 (Pla8534_20250), aroF_2 (Pla8534_28260).
Step 2: 2-Dehydro-3-deoxy-D-arabino-heptonate 7-phosphate => 3-Dehydroquinate. 2-Dehydro-3-deoxy-D-arabino-heptonate 7-phosphate <=> 3-Dehydroquinate + Orthophosphate (R03083, EC 4.2.3.4). Catalysed by 3-dehydroquinate synthase: aroB (Pla8534_04680).
Step 3: 3-Dehydroquinate <=> 3-Dehydroshikimate. 3-Dehydroquinate <=> 3-Dehydroshikimate + H2O (R03084, EC 4.2.1.10). Catalysed by 3-dehydroquinate dehydratase / shikimate dehydrogenase: aroE_2 (Pla8534_32750).
Step 4: 3-Dehydroshikimate <=> Shikimate. Shikimate + NADP+ <=> 3-Dehydroshikimate + NADPH + H+ (R02413, EC 1.1.1.25). Catalysed by 3-dehydroquinate dehydratase / shikimate dehydrogenase: aroE_2.
Step 5: Shikimate => Shikimate 3-phosphate. ATP + Shikimate <=> ADP + Shikimate 3-phosphate (R02412, EC 2.7.1.71). Catalysed by shikimate kinase: aroL (Pla8534_56190).
Step 6: Shikimate 3-phosphate <=> 5-O-(1-Carboxyvinyl)-3-phosphoshikimate. Phosphoenolpyruvate + Shikimate 3-phosphate <=> Orthophosphate + 5-O-(1-Carboxyvinyl)-3-phosphoshikimate (R03460, EC 2.5.1.19). Catalysed by 3-phosphoshikimate 1-carboxyvinyltransferase: aroA (Pla8534_30780).
Step 7: 5-O-(1-Carboxyvinyl)-3-phosphoshikimate => Chorismate. 5-O-(1-Carboxyvinyl)-3-phosphoshikimate <=> Chorismate + Orthophosphate (R01714, EC 4.2.3.5). Catalysed by chorismate synthase: aroC (Pla8534_63430).

Reaction sequence 2
Step 1: Chorismate => Anthranilate. Chorismate + Ammonia <=> Anthranilate + Pyruvate + H2O (R00985, EC 4.1.3.27). Catalysed by anthranilate synthase component I: trpE (Pla8534_56910); anthranilate synthase component II: trpG_1 (Pla8534_31010). Alternatively: Chorismate + L-Glutamine <=> Anthranilate + Pyruvate + L-Glutamate (R00986, EC 4.1.3.27). Catalysed by anthranilate synthase component I: trpE; anthranilate synthase component II: trpG_1.
Step 2: Anthranilate <=> N-(5-Phospho-D-ribosyl)anthranilate. N-(5-Phospho-D-ribosyl)anthranilate + Diphosphate <=> Anthranilate + 5-Phospho-alpha-D-ribose 1-diphosphate (R01073, EC 2.4.2.18). Catalysed by anthranilate phosphoribosyltransferase: trpD (Pla8534_63620).
Step 3: N-(5-Phospho-D-ribosyl)anthranilate <=> 1-(2-Carboxyphenylamino)-1-deoxy-D-ribulose 5-phosphate (R03509, EC 5.3.1.24). Catalysed by phosphoribosylanthranilate isomerase: trpF (Pla8534_30280).
Step 4: 1-(2-Carboxyphenylamino)-1-deoxy-D-ribulose 5-phosphate <=> Indoleglycerol phosphate. 1-(2-Carboxyphenylamino)-1-deoxy-D-ribulose 5-phosphate <=> Indoleglycerol phosphate + CO2 + H2O (R03508, EC 4.1.1.48). Catalysed by indole-3-glycerol phosphate synthase: trpC (Pla8534_39120).
Step 5: Indoleglycerol phosphate <=> L-Tryptophan. L-Serine + Indoleglycerol phosphate <=> L-Tryptophan + D-Glyceraldehyde 3-phosphate + H2O (R02722, EC 4.2.1.20). Catalysed by tryptophan synthase alpha chain: trpA (Pla8534_63440); tryptophan synthase beta chain: trpB (Pla8534_63450).

Reaction sequence 3
Step 1: Chorismate <=> Prephenate (R01715, EC 5.4.99.5). Catalysed by chorismate mutase: aroH (Pla8534_31830); chorismate mutase / prephenate dehydratase: pheA (Pla8534_31400).
Step 2: Prephenate => Phenylpyruvate. Prephenate <=> Phenylpyruvate + H2O + CO2 (R01373, EC 4.2.1.51). Catalysed by chorismate mutase / prephenate dehydratase: pheA.
Step 3: Phenylpyruvate <=> L-Phenylalanine. L-Phenylalanine + 2-Oxoglutarate <=> Phenylpyruvate + L-Glutamate (R00694, EC 2.6.1.1, 2.6.1.9). Catalysed by aspartate aminotransferase: Pla8534_21210; aspartate aminotransferase: aspC_1 (Pla8534_06090); histidinol-phosphate aminotransferase: hisC (Pla8534_34590).

Further reactions
* 3-(4-Hydroxyphenyl)pyruvate <=> L-Tyrosine. L-Tyrosine + 2-Oxoglutarate <=> 3-(4-Hydroxyphenyl)pyruvate + L-Glutamate (R00734, EC 2.6.1.1, 2.6.1.9). Catalysed by aspartate aminotransferase: Pla8534_21210; aspartate aminotransferase: aspC_1; histidinol-phosphate aminotransferase: hisC.
* L-Arogenate => L-Phenylalanine. L-Arogenate <=> L-Phenylalanine + H2O + CO2 (R00691, EC 4.2.1.51). Catalysed by chorismate mutase / prephenate dehydratase: pheA.
* Indoleglycerol phosphate <=> Indole. Indoleglycerol phosphate <=> Indole + D-Glyceraldehyde 3-phosphate (R02340, EC 4.2.1.20). Catalysed by tryptophan synthase alpha chain: trpA; tryptophan synthase beta chain: trpB.
* Indole => L-Tryptophan. L-Serine + Indole <=> L-Tryptophan + H2O (R00674, EC 4.2.1.20). Catalysed by tryptophan synthase alpha chain: trpA; tryptophan synthase beta chain: trpB.

Name of this pathway: Phenylalanine, tyrosine and tryptophan biosynthesis - Lignipirellula cremea
KEGG pathway lcre00400
Class: Metabolism > Amino acid metabolism

Modules complete in this genome
* Shikimate pathway, phosphoenolpyruvate + erythrose-4P => chorismate (M00022)
* Tryptophan biosynthesis, chorismate => tryptophan (M00023)
